Organism: Gilliamella apis. Proteins placed by automatic annotation (unreviewed entries).

Sub-pathway: phosphatidylglycerol from CDP-diacylglycerol
Step 2 of 2: phosphatidylglycerophosphatase (EC 3.1.3.27). Genes: DKK78_11575 (A0A2V4DRZ3)
  a 1,2-diacyl-sn-glycero-3-phospho-(1'-sn-glycero-3'-phosphate) + H2O = a 1,2-diacyl-sn-glycero-3-phospho-(1'-sn-glycerol) + phosphate [RHEA:33751]

Pathway: phosphatidylglycerol biosynthesis (phospholipid metabolism) in Gilliamella apis.
